EMBL GEMs Desulfosporosinus acidiphilus SJ4: Methionine Metabolism
Organism: Desulfosporosinus acidiphilus SJ4
13 reactions and 10 genes.
The model file names no subsystems; reactions are grouped by the subsystem or pathway that their identifiers have in BiGG, VMH, KEGG or MetaCyc, so a group may be only a fragment of its pathway.

reaction | equation | compartment | EC | gene rule | PMID
HSERTA: Homoserine O trans acetylase | Acetyl-CoA + L-Homoserine <=> CoA + O Acetyl L homoserine | cytosol | 2.3.1.31 | WP_014825783.1 or WP_014825784.1 | -
AHSERL2: O acetylhomoserine  thiol  lyase | Hydrogen sulfide + O Acetyl L homoserine => Acetate + H+ + L-Homocysteine | cytosol | 2.5.1.49 | WP_014825784.1 | -
AHCi: Adenosylhomocysteinase | S-Adenosyl-L-homocysteine + H2O <=> Adenosine + L-Homocysteine | cytosol | 3.3.1.1 | WP_014827248.1 | -
CYSTS: Cystathionine beta synthase | L-Homocysteine + L-Serine => L-Cystathionine + H2O | cytosol | 4.2.1.22 | WP_014827027.1 | -
CYSTL: Cystathionine b-lyase | L-Cystathionine + H2O => L-Homocysteine + Ammonium + Pyruvate | cytosol | 4.4.1.8 | WP_014827340.1 | -
METS: Methionine synthase | 5-Methyltetrahydrofolate + L-Homocysteine => H+ + L-Methionine + 5,6,7,8-Tetrahydrofolate | cytosol | 2.1.1.13 | WP_014825405.1 or WP_014826241.1 or WP_014827704.1 | -
METAT: Methionine adenosyltransferase | ATP + H2O + L-Methionine => S-Adenosyl-L-methionine + Phosphate + Diphosphate | cytosol | 2.5.1.6 | WP_014828563.1 | -
CYTOM: Cytosine 5 methyltransferase | S-Adenosyl-L-methionine + Cytosine <=> S-Adenosyl-L-homocysteine + H+ + 5-Methylcytosine | cytosol | 2.1.1.37 | - | -
METGL: Methionine g lyase | H2O + L-Methionine => 2-Oxobutanoate + Ammonium + Methanethiol | cytosol | 4.4.1.11 | WP_014827805.1 | -
METS_1: METS | 5-Methyltetrahydrofolate + L-Homocysteine => L-Methionine + 5,6,7,8-Tetrahydrofolate | cytosol | 2.1.1.13 | WP_014827704.1 | -
HSST: Homoserine O-succinyltransferase | L-Homoserine + Succinyl-CoA => CoA + O-Succinyl-L-homoserine | cytosol | 2.3.1.46 | WP_014825783.1 | -
SHSL1: O-succinylhomoserine lyase (L-cysteine) | L-Cysteine + O-Succinyl-L-homoserine => L-Cystathionine + H+ + Succinate | cytosol | 2.5.1.48 | WP_014825784.1 | -
SHSL2r: O-succinylhomoserine lyase (H2S) | Hydrogen sulfide + O-Succinyl-L-homoserine => H+ + L-Homocysteine + Succinate | cytosol | 2.5.1.48 | WP_014825784.1 | -

Genes: WP_014827248.1, WP_014825784.1, WP_014827340.1, WP_014827027.1, WP_014825783.1, WP_014828563.1, WP_014827805.1, WP_014825405.1, WP_014826241.1, WP_014827704.1